Organism: Brassica napus
Source: MapMan bin assignment (PLAZA 5.0)

Genes assigned to this bin (2):
- A07p44520
- C06p53350

MapMan bin: Phytohormone action > gibberellin > biosynthesis > ent-kaurene synthase
Identifier: 11.6.1.2
Parent bin: Phytohormone action > gibberellin > biosynthesis
